A KEGG organism pathway
Organism: Pseudomonas hygromyciniae (Prokaryotes > Bacteria > other Gammaproteobacteria > Pseudomonas)
The steps and any description are KEGG's general ones. This genome's genes are matched to them by orthology.
Only part of this genome's gene assignments is listed here.

## Reactions
UDP-glucose <=> UDP-glucuronate. UDP-glucose + H2O + 2 NAD+ <=> UDP-glucuronate + 2 NADH + 2 H+ (R00286, EC 1.1.1.22). Catalysed by UDPglucose 6-dehydrogenase: JTY93_13255.
D-Glucose 1-phosphate => UDP-glucose. UTP + D-Glucose 1-phosphate <=> Diphosphate + UDP-glucose (R00289, EC 2.7.7.9). Catalysed by UTP--glucose-1-phosphate uridylyltransferase: galU (JTY93_11900).
2,5-Dioxopentanoate => 2-Oxoglutarate. 2,5-Dioxopentanoate + NAD+ + H2O <=> 2-Oxoglutarate + NADH + H+ (R11768, EC 1.2.1.-). Catalysed by alpha-ketoglutaric semialdehyde dehydrogenase: JTY93_22255.
D-Ribulose 5-phosphate <=> D-Xylulose 5-phosphate (R01529, EC 5.1.3.1). Catalysed by ribulose-phosphate 3-epimerase: rpe (JTY93_24270).

Name of this pathway: Pentose and glucuronate interconversions - Pseudomonas hygromyciniae
KEGG pathway phyg00040
Class: Metabolism > Carbohydrate metabolism
